Folate biosynthesis - Campylobacter upsaliensis
KEGG pathway cux00790
Organism: Campylobacter upsaliensis (Prokaryotes > Bacteria > Campylobacterota > Campylobacter)
Derived from the reference map by orthology, which does not show that the pathway is active here.
Class: Metabolism > Metabolism of cofactors and vitamins

## PreQ1 biosynthesis, GTP => 7-Aminomethyl-7-deazaguanine (module M00988, complete in this genome)
1. GTP => Formamidopyrimidine nucleoside triphosphate. GTP + H2O <=> Formamidopyrimidine nucleoside triphosphate (R00428, EC 3.5.4.16). Catalysed by GTP cyclohydrolase IA: folE (CUP3940_1354); GTP cyclohydrolase I: CUP3940_0952.
2. Formamidopyrimidine nucleoside triphosphate => 2,5-Diaminopyrimidine nucleoside triphosphate. Formamidopyrimidine nucleoside triphosphate + H2O <=> 2,5-Diaminopyrimidine nucleoside triphosphate + Formate (R05046, EC 3.5.4.16). Catalysed by GTP cyclohydrolase IA: folE; GTP cyclohydrolase I: CUP3940_0952.
3. 2,5-Diaminopyrimidine nucleoside triphosphate <=> 2,5-Diamino-6-(5'-triphosphoryl-3',4'-trihydroxy-2'-oxopentyl)-amino-4-oxopyrimidine (R05048, EC 3.5.4.16). Catalysed by GTP cyclohydrolase IA: folE; GTP cyclohydrolase I: CUP3940_0952.
4. 2,5-Diamino-6-(5'-triphosphoryl-3',4'-trihydroxy-2'-oxopentyl)-amino-4-oxopyrimidine => 7,8-Dihydroneopterin 3'-triphosphate. 7,8-Dihydroneopterin 3'-triphosphate + H2O <=> 2,5-Diamino-6-(5'-triphosphoryl-3',4'-trihydroxy-2'-oxopentyl)-amino-4-oxopyrimidine (R04639, EC 3.5.4.16). Catalysed by GTP cyclohydrolase IA: folE; GTP cyclohydrolase I: CUP3940_0952.
5. 7,8-Dihydroneopterin 3'-triphosphate => 6-Carboxy-5,6,7,8-tetrahydropterin. 7,8-Dihydroneopterin 3'-triphosphate + H2O <=> 6-Carboxy-5,6,7,8-tetrahydropterin + Acetaldehyde + Triphosphate (R09959, EC 4.1.2.50). Catalysed by 6-pyruvoyltetrahydropterin/6-carboxytetrahydropterin synthase: queD (CUP3940_0349).
6. 6-Carboxy-5,6,7,8-tetrahydropterin => 7-Carboxy-7-carbaguanine. 6-Carboxy-5,6,7,8-tetrahydropterin <=> 7-Carboxy-7-carbaguanine + Ammonia (R10002, EC 4.3.99.3). Catalysed by 7-carboxy-7-deazaguanine synthase: queE (CUP3940_0348).
7. 7-Carboxy-7-carbaguanine => 7-Cyano-7-carbaguanine. 2 ATP + Ammonia + 7-Carboxy-7-carbaguanine <=> 2 AMP + 2 Diphosphate + 7-Cyano-7-carbaguanine (R09978, EC 6.3.4.20). Catalysed by 7-cyano-7-deazaguanine synthase: queC (CUP3940_1497).
8. 7-Cyano-7-carbaguanine => 7-Aminomethyl-7-carbaguanine. 7-Aminomethyl-7-carbaguanine + 2 NADP+ <=> 7-Cyano-7-carbaguanine + 2 NADPH + 2 H+ (R07605, EC 1.7.1.13). Catalysed by 7-cyano-7-deazaguanine reductase: queF (CUP3940_0004).

## Molybdenum cofactor biosynthesis, GTP => molybdenum cofactor (module M00880, complete in this genome)
1. GTP => (8S)-3',8-Cyclo-7,8-dihydroguanosine 5'-triphosphate. GTP + S-Adenosyl-L-methionine + Reduced acceptor <=> (8S)-3',8-Cyclo-7,8-dihydroguanosine 5'-triphosphate + 5'-Deoxyadenosine + L-Methionine + Acceptor (R09394, EC 4.1.99.22). Catalysed by GTP 3',8-cyclase: moaA (CUP3940_0347).
2. (8S)-3',8-Cyclo-7,8-dihydroguanosine 5'-triphosphate => Precursor Z. (8S)-3',8-Cyclo-7,8-dihydroguanosine 5'-triphosphate + H2O <=> Precursor Z + Diphosphate (R11372, EC 4.6.1.17). Catalysed by cyclic pyranopterin monophosphate synthase: moaC (CUP3940_0034).
3. Precursor Z => Molybdopterin. Precursor Z + 2 Thiocarboxy-[sulfur-carrier protein] <=> Molybdopterin + 2 Sulfur-carrier protein (R09395, EC 2.8.1.12). Catalysed by molybdopterin synthase catalytic subunit: moaE (CUP3940_1493).
4. Molybdopterin => Adenylated molybdopterin. ATP + Molybdopterin <=> Diphosphate + Adenylated molybdopterin (R09726, EC 2.7.7.75). Catalysed by molybdopterin adenylyltransferase: mogA (CUP3940_0815).
5. Adenylated molybdopterin => Molybdoenzyme molybdenum cofactor. Adenylated molybdopterin + Molybdate <=> Molybdoenzyme molybdenum cofactor + AMP + H2O (R09735, EC 2.10.1.1). Catalysed by molybdopterin molybdotransferase: moeA1 (CUP3940_0656), moeA2 (CUP3940_1494).

## Tetrahydrofolate biosynthesis, GTP => THF (module M00126, partly present)
1. GTP => Formamidopyrimidine nucleoside triphosphate. Reaction R00428 (folE, CUP3940_0952), as in step 1 of module M00988.
2. Formamidopyrimidine nucleoside triphosphate => 2,5-Diaminopyrimidine nucleoside triphosphate. Reaction R05046 (folE, CUP3940_0952), as in step 2 of module M00988.
3. 2,5-Diaminopyrimidine nucleoside triphosphate => 2,5-Diamino-6-(5'-triphosphoryl-3',4'-trihydroxy-2'-oxopentyl)-amino-4-oxopyrimidine. Reaction R05048 (folE, CUP3940_0952), as in step 3 of module M00988.
4. 2,5-Diamino-6-(5'-triphosphoryl-3',4'-trihydroxy-2'-oxopentyl)-amino-4-oxopyrimidine => 7,8-Dihydroneopterin 3'-triphosphate. Reaction R04639 (folE, CUP3940_0952), as in step 4 of module M00988.
5. 7,8-Dihydroneopterin 3'-triphosphate => Dihydroneopterin phosphate. Reaction R04638. No gene is listed for this step.
6. Dihydroneopterin phosphate => 7,8-Dihydroneopterin. Reaction R04621. No gene is listed for this step.
7. 7,8-Dihydroneopterin => 6-(Hydroxymethyl)-7,8-dihydropterin. 7,8-Dihydroneopterin <=> Glycolaldehyde + 6-(Hydroxymethyl)-7,8-dihydropterin (R03504, EC 4.1.2.25). Catalysed by 7,8-dihydroneopterin aldolase/epimerase/oxygenase: folB (CUP3940_0930).
8. 6-(Hydroxymethyl)-7,8-dihydropterin => 6-Hydroxymethyl-7,8-dihydropterin diphosphate. ATP + 6-(Hydroxymethyl)-7,8-dihydropterin <=> AMP + 6-Hydroxymethyl-7,8-dihydropterin diphosphate (R03503, EC 2.7.6.3). Catalysed by 2-amino-4-hydroxy-6-hydroxymethyldihydropteridine diphosphokinase: folK (CUP3940_0634).
9. From the product of step 7: 6-(Hydroxymethyl)-7,8-dihydropterin => Dihydropteroate. 6-(Hydroxymethyl)-7,8-dihydropterin + 4-Aminobenzoate <=> Dihydropteroate + H2O (R03066, EC 2.5.1.15). Catalysed by dihydropteroate synthase: folP (CUP3940_0583).
10. From the product of step 8: 6-Hydroxymethyl-7,8-dihydropterin diphosphate => Dihydropteroate. 6-Hydroxymethyl-7,8-dihydropterin diphosphate + 4-Aminobenzoate <=> Diphosphate + Dihydropteroate (R03067, EC 2.5.1.15). Catalysed by dihydropteroate synthase: folP.
11. Dihydropteroate => Dihydrofolate. ATP + Dihydropteroate + L-Glutamate <=> ADP + Orthophosphate + Dihydrofolate (R02237, EC 6.3.2.12, 6.3.2.17). Catalysed by dihydrofolate synthase / folylpolyglutamate synthase: folC (CUP3940_0595).
12. Dihydrofolate <=> Tetrahydrofolate. Reaction R00936 or R00939. No gene is listed for this step.

## Further reactions
- GTP => 2,5-Diamino-6-(5-phospho-D-ribosylamino)pyrimidin-4(3H)-one. GTP + 4 H2O <=> Formate + 2,5-Diamino-6-(5-phospho-D-ribosylamino)pyrimidin-4(3H)-one + 2 Orthophosphate (R00425, EC 3.5.4.25). Catalysed by GTP cyclohydrolase II: ribA (CUP3940_0294); 3,4-dihydroxy 2-butanone 4-phosphate synthase / GTP cyclohydrolase II: ribAB (CUP3940_0414).
- 7,8-Dihydroneopterin 3'-triphosphate => 6-Pyruvoyltetrahydropterin. 7,8-Dihydroneopterin 3'-triphosphate <=> 6-Pyruvoyltetrahydropterin + Triphosphate (R04286, EC 4.2.3.12). Catalysed by 6-pyruvoyltetrahydropterin/6-carboxytetrahydropterin synthase: queD.
- 7,8-Dihydroneopterin => 7,8-Dihydroxanthopterin. 7,8-Dihydroneopterin + Oxygen <=> 7,8-Dihydroxanthopterin + Formate + Glycolaldehyde (R11037, EC 1.13.11.81). Catalysed by 7,8-dihydroneopterin aldolase/epimerase/oxygenase: folB.
- 7,8-Dihydroneopterin <=> 7,8-Dihydromonapterin (R11073, EC 5.1.99.8). Catalysed by 7,8-dihydroneopterin aldolase/epimerase/oxygenase: folB.
- Tetrahydrofolate <=> THF-L-glutamate. ATP + Tetrahydrofolate + L-Glutamate <=> ADP + Orthophosphate + THF-L-glutamate (R00942, EC 6.3.2.17). Catalysed by dihydrofolate synthase / folylpolyglutamate synthase: folC.
- Molybdoenzyme molybdenum cofactor => Guanylyl molybdenum cofactor. Molybdoenzyme molybdenum cofactor + GTP <=> Guanylyl molybdenum cofactor + Diphosphate (R11581, EC 2.7.7.77). Catalysed by molybdenum cofactor guanylyltransferase: mobA (CUP3940_1008).
- THF-polyglutamate <=> THF-polyglutamate. ATP + THF-polyglutamate(n) + L-Glutamate <=> ADP + Orthophosphate + THF-polyglutamate(n+1) (R04241, EC 6.3.2.17). Catalysed by dihydrofolate synthase / folylpolyglutamate synthase: folC.

## Modules complete in this genome
- Molybdenum cofactor biosynthesis, GTP => molybdenum cofactor (M00880)
- PreQ1 biosynthesis, GTP => 7-Aminomethyl-7-deazaguanine (M00988)
